Lipoprotein biosynthesis (N-acyl transfer) in Modicisalibacter xianhensis

Class: Protein modification. Proteins placed by automatic annotation (unreviewed entries).

Member: apolipoprotein N-acyltransferase (EC 2.3.1.269). Genes: lnt (SAMN04487959_10941, A0A1I3CRV2), lnt (SAMN04487959_1205, A0A1I3FNZ0)
  N-terminal S-1,2-diacyl-sn-glyceryl-L-cysteinyl-[lipoprotein] + a glycerophospholipid = N-acyl-S-1,2-diacyl-sn-glyceryl-L-cysteinyl-[lipoprotein] + a 2-acyl-sn-glycero-3-phospholipid + H(+) [RHEA:48228]
